# Two-component system - Halobacterium noricense
KEGG pathway hno02020
Organism: Halobacterium noricense (Prokaryotes > Archaea > Methanobacteriota > Halobacterium)
Derived from the reference map by orthology, which does not show that the pathway is active here.
Class: Environmental Information Processing > Signal transduction

Interactions and regulation (reference wiring, genes placed by orthology)
- The complex of LT974_05620 [cheA] + LT974_05550 [mcp] + LT974_05495 [cheW]/LT974_05645 [cheW] activates cheY and LT974_05625 [cheB] by phosphorylation.
- LT974_05625 [cheB] inhibits LT974_05550 [mcp] by demethylation.
- LT974_05600 [cheR] activates LT974_05550 [mcp] by methylation.

Genes
- LT974_03010: PstS family phosphate ABC transporter substrate-binding protein [K02040]
- LT974_11985: substrate-binding domain-containing protein [K02040]
- LT974_11515: COX15/CtaA family protein [K02259; EC 1.17.99.9]
- LT974_03345: CoA ester lyase [K01644; EC 4.1.3.34]
- LT974_11110: triphosphoribosyl-dephospho-CoA synthase [K05966; EC 2.4.2.52]
- LT974_03510: P-II family nitrogen regulator [K04751]
- glnA (LT974_13730): type I glutamate--ammonia ligase [K01915; EC 6.3.1.2]
- LT974_07335: TIGR00366 family protein [K02106]
- LT974_05405: thiolase family protein [K00626; EC 2.3.1.9]
- LT974_08780: 3-ketoacyl-CoA thiolase [K00626; EC 2.3.1.9]
- LT974_03140: thiolase domain-containing protein [K00626; EC 2.3.1.9]
- LT974_05600: protein-glutamate O-methyltransferase CheR [K00575; EC 2.1.1.80]
- LT974_05550: methyl-accepting chemotaxis protein [K03406]
- LT974_05495: chemotaxis protein CheW [K03408]
- LT974_05645: chemotaxis protein CheW [K03408]
- LT974_05620: chemotaxis protein CheA [K03407; EC 2.7.13.3]
- cheY (LT974_05630): chemotaxis protein CheY [K03413]
- LT974_05625: chemotaxis protein CheB [K03412; EC 3.1.1.61, 3.5.1.44]
